NRF2-ARE regulation
Organism: Danio rerio. WikiPathways WP4357.
This pathway was inferred from Homo sapiens pathway WP4357.gpml (WP4357_r140180) with a 100.0% conversion rate.
Classified as: nuclear factor, erythroid 2 like 2 signaling pathway; oxidative stress response pathway

Under basal conditions, Nrf2 is sequestered to the cytoplasm through binding with Keap1/Cul3/RBX1 and continually degraded via the proteasome. On early response to external stressors, Keap1 is oxidized or Nrf2 is phosphorylated by PKC. Nrf2 then translocates into the nucleus and binds to ARE (antioxidant-responsive) genes in order to increase or decrease transcription. A delayed response to external stressors causes phosphorylation of GSK-3β (by unknown tyrosine kinases), GSK-3β then activates Src kinases, which then translocate to the nucleus. Src kinases phosphorylate Nrf2 (Tyr568) which allows for nuclear export, ubiquitination and degradation of Nrf2. If insulin receptor signaling is initiated, GSK-3β activity is inhibited. Keap1 is also able to regulate Nrf2 activity through sequestration with PGAM5 to the mitochondria. In addition, PI3K also phosphorylates the CEBPB, inducing its translocation to the nucleus where it binds to the CEBPB response element within the xenobiotic response element, in conjunction with NRF2 binding to ARE.

Description was adapted from Fig 1 in Vomhof-Dekrey et al, and Fig 4 in Surh et al.
Protein phosphorylation sites were added based on information from PhosphoSitePlus (R).

Steps of the pathway (the order is not curated; it follows the arrows of the diagram):
1. Late response to stressor -> gsk3ba {P} (dashed line)
2. gsk3ba {P} -> fyna:src:clul1 (yes1) complex
3. fyna:src:clul1 (yes1) complex -> fyna:src:clul1 (yes1) complex
4. insrb -| gsk3ba {P} (dashed line; PMID 22819548)
5. pik3ca -> cebpb {P} (PMID 14570043)
6. cebpb {P} -> cebpb (dashed line)
7. ARE (cebpb, mafa, nfe2l2a {P at Ser40}) drives transcription or translation of Phase II enzymes (gclc:hmox1a:slc7a11:nqo1:gstp2 (gstp1.1):gclm complex)
8. ARE (cebpb, mafa, nfe2l2a {P at Ser40}) drives transcription or translation of keap1b:cul3b:rbx1 complex
9. keap1b:cul3b:rbx1 complex -> nfe2l2a:keap1b:cul3b:rbx1 complex
10. nfe2l2a:keap1b:cul3b:rbx1 complex -> keap1b {O} (promoted by Early response to stressor)
11. nfe2l2a:keap1b:cul3b:rbx1 complex -> Proteasome degradation of NRF2
12. nfe2l2a:keap1b:cul3b:rbx1 complex => nfe2l2a {P at Ser40} (catalysed by ephb2a:mapk8a:aimp2:prkcaa complex; promoted by Early response to stressor)
13. nfe2l2a {P at Ser40} -> nfe2l2a {P at Ser40} (dashed line)
14. nfe2l2a {P at Ser40} -> nfe2l2a {P at Tyr568} (catalysed by fyna:src:clul1 (yes1) complex; PMID 22819548)
15. nfe2l2a {P at Tyr568} -> Proteasome degradation of NRF2 (dashed line)

Also drawn, without a connecting line: (pgam5, nfe2l2a, keap1b)

Gene products (23): gsk3ba, ephb2a, cebpb, mafa, pik3ca, gclc, mapk8a, aimp2, nfe2l2a, prkcaa, hmox1a, slc7a11, nqo1, gstp1.1, gclm, keap1b, fyna, src, yes1, insrb, pgam5, cul3b, rbx1

Diagram labels: Autoregulatory loop; Nucleus
Notes on components:
- keap1b {O}: Cysteine residues are oxidized, causing KEAP1 to dislocate from NRF2
- keap1b: Cysteine residues are oxidized, causing KEAP1 to dislocate from NRF2
References:
- Hornbeck PV et al. (2015) PhosphoSitePlus, 2014: mutations, PTMs and recalibrations. Nucleic Acids Res. PMID 25514926
- Surh YJ (2003) Cancer chemoprevention with dietary phytochemicals. Nat Rev Cancer. PMID 14570043
- Niture SK et al. (2014) Regulation of Nrf2-an update. Free Radic Biol Med. PMID 23434765
- Vomhof-Dekrey EE et al. (2012) The Nrf2-antioxidant response element pathway: a target for regulating energy metabolism. J Nutr Biochem. PMID 22819548